A KEGG organism pathway
Organism: Misgurnus anguillicaudatus (oriental weatherfish) (Eukaryotes > Animals > Fishes > Cypriniformes)
Genes are placed on KEGG's reference pathway by orthology. The organism may not use every step.

Interactions and regulation (reference wiring, genes placed by orthology):
- L-Glutamate is linked to grm1b group (grm1b, grm1a, grm5b, grm5a), grm2b group (grm2b, grm2a, grm3, grm4, grm6a, grm6b, grm7, grm8a, grm8b, 141359240 [GRM7]), grin3a group (grin3a, grin3bb, grin3ba, grin1a, grin1b, grin2aa, grin2ab, grin2ba, grin2bb, grin2cb, grin2ca, grin2db, grin2da), gria1a group (gria1a, gria1b, gria2b, gria2a, gria3b, gria3a, gria4b, gria4a), grik1b group (grik1b, grik1a, grik2, grik3, grik4, 129432334 [GRIK2], 129455060 [GRIK5]) and slc1a1 group (slc1a1, slc1a2b, slc1a9, slc1a2a, slc1a3a, slc1a3b, slc1a6, slc1a8a, slc1a7b, slc1a8b, slc1a7a, 141363353 [SLC1A7]) (relation type not given).
- grm1b group activates gnaq and gnas.
- gnaq activates plcb1 group (plcb1, plcb4a, plcb2, plcb1l, plcb3, 129429047 [PLCB]).
- plcb1 group is linked to prkcab group (prkcab, prkcbb, prkcba, prkcg) via Diacylglycerol.
- gnas activates adcy1b group (adcy1b, adcy1a, adcy2a, adcy2b, adcy3b, adcy3a, adcy5, adcy6b, adcy6a, adcy7, adcy8, adcy9a, si:ch211-132f19.7, si:dkey-206f10.1, 129436653 [ADCY9]).
- adcy1b group is linked to prkacba group (prkacba, prkacaa, prkacbb, prkacab, 129443123 [PKA]) via 3',5'-Cyclic AMP.
- grm2b group activates gnb5b group (gnb5b, gnb5a, gnai3, gnai2a, gnai1, gnaia, gnai2b, gnao1a, gnao1b, gnb1a, gnb1b, gnb2, gnb3a, gnb3b, gng3, gng5, gng7, gng10, gngt1, gngt2b, gngt2a, gng13b, gng13a, gng2, gng12a, gnb4b, gnb4a, gng8, 141362490 [GNB5], 129415485 [GNG4], si:dkey-204f11.64, si:ch211-286b5.5).
- gnb5b group inhibits adcy1a group (adcy1b, adcy1a, adcy2a, adcy2b, adcy3b, adcy3a, adcy5, adcy6b, adcy6a, adcy7, adcy8, adcy9a, gabrr2a, gabrr2b, gabrr1, gabrr3a, si:ch211-132f19.7, si:dkey-206f10.1, 129436653 [ADCY9], 129417267 [GABRR], 129426106 [GABRR]).
- Calcium cation/Sodium cation is linked to grin3a group (relation type not given).
- Sodium cation is linked to gria1a group (relation type not given).
- L-Adrenaline/L-Noradrenaline is linked to adra1d group (adra1d, adra1bb, adra1ba, adra1aa, adra1ab), adrb1/adrb2a/adrb2b, adra2a group (adra2a, adra2b, adra2da, adra2db, adra2c, 129446545 [ADRA2B]) and slc6a2/141363515 [SLC6A2] (relation type not given).
- adra1d group activates gna11b/gna11a/gnaq.
- gna11b/gna11a/gnaq activates plcb1 group.
- adra2a group activates gnb5b group.
- gnb5b group inhibits adcy1b group.
- adrb1/adrb2a/adrb2b activates gnas.
- L-Adrenaline/L-Noradrenaline is linked to slc18a2/129413556 [SLC18A1_2] (relation type not given).
- Sodium cation/Calcium cation is linked to grik1b group (relation type not given).
- L-Glutamate is linked to slc17a8 group (slc17a8, slc17a7b, slc17a6a, slc17a7a, slc17a6b) (relation type not given).
- Histamine is linked to hrh1, hrh2a/hrh2b and hrh3/129453833 [HRH3] (relation type not given).
- hrh3/129453833 [HRH3] activates gnb5b group.
- hrh2a/hrh2b activates gnas.
- hrh1 activates gna11b/gna11a/gnaq.
- Histamine is linked to slc18a2/129413556 [SLC18A1_2] (relation type not given).
- 4-Aminobutanoate is linked to gabbr1a group (gabbr1a, gabbr1b, gabbr2, 129448197 [GABBR]), gabrr2a group (gabrr2a, gabrr2b, gabrr1, gabrr3a, gabra2a, gabra6a, gabra4, gabra2b, gabra3, gabra1, gabra6b, gabra5, gabrb1, gabrb2a, gabrb3, gabrd, gabrg1, gabrg2, gabrg3, gabrzb, gabrz, gabrp, gabrb4, 129417267 [GABRR], 129426106 [GABRR], 129423531 [GABRB]) and slc6a1b group (slc6a1b, slc6a1a, slc6a1l, slc6a11b, slc6a13, slc6a22.2, slc6a22.1, 129432743 [SLC6A13]) (relation type not given).
- gabbr1a group activates gnb5b group.
- Glycine is linked to glra1 group (glra1, glrbb, glrba, glra3) and slc6a5/slc6a9 (relation type not given).
- Cl- is linked to glra1 group (relation type not given).
- 4-Aminobutanoate is linked to slc32a1/141350321 [SLC32A] (relation type not given).
- ATP/ADP/UTP is linked to p2ry1 group (p2ry1, p2ry11, 129430495 [P2RY1], 129422717 [P2RY4], 129419417 [P2RY6]) (relation type not given).
- p2ry1 group activates gna11b/gna11a/gnaq.
- ATP is linked to p2ry11 (relation type not given).
- p2ry11 activates gnas.
- Acetylcholine is linked to chrm1a group (chrm1a, chrm1b, chrm3a, chrm3b, chrm5a, chrm5b, 141363372 [CHRM1]), chrm2a group (chrm2a, chrm2b, chrm4b, chrm4a) and chrna3 group (chrna3, chrna4b, chrna8, chrna7a, chrna11, chrnb5b, chrnb5a, chrnb2, chrnb4, chrna6, 129433829 [CHRNA7]) (relation type not given).
- chrm2a group activates gnb5b group.
- chrm1a group activates gna11b/gna11a/gnaq.
- Glycine is linked to slc32a1/141350321 [SLC32A] (relation type not given).
- ADP/UDP-glucose is linked to p2ry13/129438800 [P2RY12] (relation type not given).
- p2ry13/129438800 [P2RY12] activates gnb5b group.
- ATP is linked to p2rx2 group (p2rx2, p2rx3a, p2rx3b, p2rx4a) (relation type not given).
- ATP is linked to adora1b/129450099 [ADORA1]/129417511 [ADORA3] (relation type not given).
- adora1b/129450099 [ADORA1]/129417511 [ADORA3] activates gnas.
- Adenosine is linked to adora2aa/adora2ab/adora2b (relation type not given).
- adora2aa/adora2ab/adora2b activates gnb5b group.
- Sodium cation/Calcium cation is linked to p2rx2 group (relation type not given).
- ache is linked to chata/129421495 [CHAT] via Choline.
- chata/129421495 [CHAT] is linked to slc18a3a/slc18a3b via Acetylcholine.
- Sodium cation/Calcium cation is linked to chrna3 group (relation type not given).
- pomca/pomcb activates mc3r/mc4r.
- mc3r/mc4r activates gnas.
- ATP is linked to slc17a9a/slc17a9b (relation type not given).
- Dopamine is linked to drd1a/drd1b, drd2a group (drd2a, drd2b, drd2l, drd3, drd4-rs, drd4b, 129433897 [DRD2], 129434046 [DRD4], 141364354 [DRD4]) and slc6a3 (relation type not given).
- drd1a/drd1b activates gnaq.
- drd2a group activates gnb5b group.
- gnb5b group inhibits adcy5.
- gnal group (gnal, gnal2, gnas, 129425594 [GNAL]) activates adcy5.
- adcy5 is linked to prkacba group via 3',5'-Cyclic AMP.
- Dopamine is linked to slc18a2/129413556 [SLC18A1_2] (relation type not given).
- agrp inhibits mc3r/mc4r.
- pomca/pomcb activates ogfrl1 group (ogfrl1, ogfr, oprd1b, oprk1, oprl1, oprm1, 129427609 [OGFR], 129453084 [OPRK1], 129431394 [OPRL1]).
- ogfrl1 group activates gnb5b group.
- pdyn activates ogfrl1 group.
- tac1 activates tacr1a/tacr1b.
- tacr1a/tacr1b activates gna11b/gna11a/gnaq.
- Serotonin is linked to htr2cl1 group (htr2cl1, htr2ab, htr2aa, htr2b), htr4 group (htr4, htr6, htr7a, htr7c, 129445526 [HTR4], 129421547 [HTR7], 129445922 [HTR7]), htr1aa group (htr1aa, htr1d, htr1ab, htr1fa, htr5aa, htr5ab, 129418232 [HTR1], 129429975 [HTR1], 141365351 [HTR1]), 129424431 [HTR3] group (129424431 [HTR3], 129427241 [HTR3], 129429841 [HTR3], 129452692 [HTR3], 129453707 [HTR3], 129453864 [HTR3], 129454281 [HTR3]) and slc6a4a/slc6a4b (relation type not given).
- htr1aa group activates gnb5b group.
- htr4 group activates gnas.
- htr2cl1 group activates gna11b/gna11a/gnaq.
- tac1 activates tacr2.
- tacr2 activates gna11b/gna11a/gnaq.
- tac3a/tac3b activates tacr3l/tacr3a/129431544 [TACR3].
- tacr3l/tacr3a/129431544 [TACR3] activates gna11b/gna11a/gnaq.
- Sodium cation is linked to 129424431 [HTR3] group (relation type not given).
- Serotonin is linked to slc18a2/129413556 [SLC18A1_2] (relation type not given).

Genes:
- chata (129416807): choline O-acetyltransferase [K00623; EC 2.3.1.6]
- 129421495: choline O-acetyltransferase [K00623; EC 2.3.1.6]
- ache (129441144): acetylcholinesterase [K01049; EC 3.1.1.7]
- prkcab (129427148): protein kinase C alpha type isoform X1 [K02677; EC 2.7.11.13]
- chrm1a (129421911): muscarinic acetylcholine receptor M1 [K04129]
- chrm1b (129440411): muscarinic acetylcholine receptor M1 [K04129]
- 141363372: muscarinic acetylcholine receptor M1 [K04129]
- chrm2a (129432058): muscarinic acetylcholine receptor M2 [K04130]
- chrm2b (129433823): muscarinic acetylcholine receptor M2 [K04130]
- chrm3a (129417297): muscarinic acetylcholine receptor M3 [K04131]
- chrm3b (129421405): muscarinic acetylcholine receptor M3 [K04131]
- chrm4b (129434178): muscarinic acetylcholine receptor M4 [K04132]
- chrm4a (129445497): muscarinic acetylcholine receptor M4 [K04132]
- chrm5a (129417760): muscarinic acetylcholine receptor M5 [K04133]
- chrm5b (129430100): muscarinic acetylcholine receptor M5 [K04133]
- adra1aa (129414039): adrenergic receptor alpha-1A [K04135]
- adra1ab (129447145): adrenergic receptor alpha-1A [K04135]
- adra1bb (129421882): adrenergic receptor alpha-1B [K04136]
- adra1ba (129423225): adrenergic receptor alpha-1B [K04136]
- adra1d (129444244): adrenergic receptor alpha-1D [K04137]
- adra2a (129454055): adrenergic receptor alpha-2A [K04138]
- adra2b (129414536): adrenergic receptor alpha-2B [K04139]
- 129446545: adrenergic receptor alpha-2B [K04139]
- adra2da (129422763): adrenergic receptor alpha-2C [K04140]
- adra2db (129423067): adrenergic receptor alpha-2C [K04140]
- adra2c (129444341): adrenergic receptor alpha-2C [K04140]
- adrb1 (129420855): adrenergic receptor beta-1 [K04141]
- adrb2a (129422249): adrenergic receptor beta-2 [K04142]
- adrb2b (129423977): adrenergic receptor beta-2 [K04142]
- drd1a (129422924): dopamine receptor D1 [K04144]
- drd1b (129424251): dopamine receptor D1 [K04144]
- 129433897: dopamine receptor D2 [K04145]
- drd2a (129437980): dopamine receptor D2 [K04145]
- drd2b (129440857): dopamine receptor D2 [K04145]
- drd2l (129448916): dopamine receptor D2 [K04145]
- drd3 (129426282): dopamine receptor D3 [K04146]
- drd4-rs (129431733): dopamine receptor D4 [K04147]
- 129434046: dopamine receptor D4 [K04147]
- drd4b (129451650): dopamine receptor D4 [K04147]
- 141364354: dopamine receptor D4 [K04147]
- hrh1 (129427893): histamine receptor H1 [K04149]
- hrh2a (129422098): histamine receptor H2 [K04150]
- hrh2b (129446999): histamine receptor H2 [K04150]
- hrh3 (129446493): histamine receptor H3 [K04151]
- 129453833: histamine receptor H3 [K04151]
- htr1aa (129415076): 5-hydroxytryptamine receptor 1 [K04153]
- htr1d (129418065): 5-hydroxytryptamine receptor 1 [K04153]
- 129418232: 5-hydroxytryptamine receptor 1 [K04153]
- htr1ab (129424271): 5-hydroxytryptamine receptor 1 [K04153]
- 129429975: 5-hydroxytryptamine receptor 1 [K04153]
- htr1fa (129452423): 5-hydroxytryptamine receptor 1 [K04153]
- 141365351: 5-hydroxytryptamine receptor 1 [K04153]
- htr2cl1 (129440047): 5-hydroxytryptamine receptor 2 [K04157]
- htr2ab (129449873): 5-hydroxytryptamine receptor 2 [K04157]
- htr2aa (129452054): 5-hydroxytryptamine receptor 2 [K04157]
- htr2b (129453341): 5-hydroxytryptamine receptor 2 [K04157]
- htr4 (129422030): 5-hydroxytryptamine receptor 4 isoform X1 [K04160]
- 129445526: 5-hydroxytryptamine receptor 4 [K04160]
- htr5aa (129442157): 5-hydroxytryptamine receptor 5 [K04161]
- htr5ab (129446180): 5-hydroxytryptamine receptor 5 [K04161]
- htr6 (129430562): 5-hydroxytryptamine receptor 6 [K04162]
- htr7a (129417208): 5-hydroxytryptamine receptor 7 [K04163]
- 129421547: 5-hydroxytryptamine receptor 7 [K04163]
- htr7c (129439778): 5-hydroxytryptamine receptor 7 [K04163]
- 129445922: 5-hydroxytryptamine receptor 7 [K04163]
- mc3r (129414661): melanocortin 3 receptor [K04201]
- mc4r (129442177): melanocortin 4 receptor [K04202]
- oprd1b (129449113): delta-type opioid receptor [K04213]
- oprk1 (129442124): kappa-type opioid receptor [K04214]
- 129453084: kappa-type opioid receptor [K04214]
- oprm1 (129416341): mu-type opioid receptor [K04215]
- oprl1 (129430737): nociceptin receptor [K04216]
- 129431394: nociceptin receptor [K04216]
- tacr1a (129440117): tachykinin receptor 1 [K04222]
- tacr1b (129446471): tachykinin receptor 1 [K04222]
- tacr2 (129416625): tachykinin receptor 2 [K04223]
- 129431544: tachykinin receptor 3 [K04224]
- tacr3l (129444058): tachykinin receptor 3 [K04224]
- tacr3a (129444265): tachykinin receptor 3 [K04224]
- adora1b (129414855): adenosine receptor A1b [K04265]
- 129450099: adenosine receptor A1-like [K04265]
- adora2aa (129414106): adenosine receptor A2a [K04266]
- adora2ab (129424158): adenosine receptor A2a [K04266]
- adora2b (129440954): adenosine receptor A2b [K04267]
- 129417511: adenosine receptor A3 [K04268]
- p2ry1 (129419503): P2Y purinoceptor 1 [K04270]
- 129430495: P2Y purinoceptor 1 [K04270]
- 129422717: P2Y purinoceptor 4 [K04271]
- 129419417: P2Y purinoceptor 6 [K04272]
- 129438800: P2Y purinoceptor 12-like [K04298]
- prkacba (129427096): protein kinase, cAMP-dependent, catalytic, beta a [K04345; EC 2.7.11.11]
- prkacaa (129429457): protein kinase, cAMP-dependent, catalytic, alpha, genome duplicate a isoform X1 [K04345; EC 2.7.11.11]
- prkacbb (129443122): protein kinase, cAMP-dependent, catalytic, beta b [K04345; EC 2.7.11.11]
- 129443123: cAMP-dependent protein kinase catalytic subunit beta [K04345; EC 2.7.11.11]
- prkacab (129443886): cAMP-dependent protein kinase catalytic subunit alpha [K04345; EC 2.7.11.11]
- gng12a (129442497): guanine nucleotide-binding protein G(I)/G(S)/G(O) subunit gamma-12a isoform X1 [K04347]
- gnao1a (129419807): guanine nucleotide binding protein (G protein), alpha activating activity polypeptide O, a isoform X1 [K04534]
- gnao1b (129442275): guanine nucleotide binding protein (G protein), alpha activating activity polypeptide O, b [K04534]
- gnb1a (129414186): guanine nucleotide-binding protein G(I)/G(S)/G(T) subunit beta-1 [K04536]
- gnb1b (129450309): guanine nucleotide binding protein (G protein), beta polypeptide 1b [K04536]
- gnb2 (129440443): guanine nucleotide-binding protein G(I)/G(S)/G(T) subunit beta-2 [K04537]
- gnb4b (129427514): guanine nucleotide binding protein (G protein), beta polypeptide 4b [K04538]
- gnb4a (129442548): guanine nucleotide-binding protein subunit beta-4 [K04538]
- gnb5b (129419156): guanine nucleotide-binding protein subunit beta-5b [K04539]
- gnb5a (129433101): guanine nucleotide-binding protein subunit beta-5a [K04539]
- 141362490: guanine nucleotide-binding protein subunit beta-5a [K04539]
- gng3 (129424362): guanine nucleotide-binding protein G(I)/G(S)/G(O) subunit gamma-3 [K04540]
- 129415485: guanine nucleotide-binding protein G(I)/G(S)/G(O) subunit gamma-4 isoform X1 [K04541]
- si:dkey-204f11.64 (129434874): guanine nucleotide-binding protein G(I)/G(S)/G(O) subunit gamma-5 [K04542]
- gng5 (129442681): guanine nucleotide-binding protein G(I)/G(S)/G(O) subunit gamma-5 [K04542]
- si:ch211-286b5.5 (129443920): guanine nucleotide-binding protein G(I)/G(S)/G(O) subunit gamma-5 [K04542]
- gng7 (129441921): guanine nucleotide-binding protein G(I)/G(S)/G(O) subunit gamma-7 [K04543]
- gng8 (129423632): guanine nucleotide-binding protein G(I)/G(S)/G(O) subunit gamma-8 isoform X1 [K04544]
- gng10 (129439565): guanine nucleotide-binding protein G(I)/G(S)/G(O) subunit gamma-10 [K04545]
- gng13b (129434194): guanine nucleotide-binding protein G(I)/G(S)/G(O) subunit gamma-13b [K04547]
- gng13a (129444988): guanine nucleotide-binding protein G(I)/G(S)/G(O) subunit gamma-13a [K04547]
- gngt1 (129455110): guanine nucleotide-binding protein G(T) subunit gamma-T1 [K04548]
- gngt2b (129421271): guanine nucleotide-binding protein G(I)/G(S)/G(O) subunit gamma-T2b [K04549]
- gngt2a (129423888): guanine nucleotide-binding protein G(I)/G(S)/G(O) subunit gamma-T2a [K04549]
- grm1b (129417979): metabotropic glutamate receptor 1 [K04603]
- grm1a (129430063): metabotropic glutamate receptor 1 [K04603]
- grm5b (129438657): metabotropic glutamate receptor 5 [K04604]
- grm5a (129446969): metabotropic glutamate receptor 5 [K04604]
- grm2b (129427300): metabotropic glutamate receptor 2 [K04605]
- grm2a (129450600): metabotropic glutamate receptor 2 [K04605]
- grm3 (129419100): metabotropic glutamate receptor 3 [K04606]
- grm4 (129450103): metabotropic glutamate receptor 4 [K04607]
- grm6a (129414126): metabotropic glutamate receptor 6 [K04608]
- grm6b (129427363): metabotropic glutamate receptor 6 [K04608]
- grm7 (129453111): metabotropic glutamate receptor 7 [K04609]
- 141359240: metabotropic glutamate receptor 7 [K04609]
- grm8a (129432727): metabotropic glutamate receptor 8 [K04610]
- grm8b (129433430): metabotropic glutamate receptor 8 [K04610]
- gabbr1a (129438320): gamma-aminobutyric acid type B receptor [K04615]
- 129448197: gamma-aminobutyric acid type B receptor [K04615]
- gabbr1b (129454534): gamma-aminobutyric acid type B receptor [K04615]
- gabbr2 (129454667): gamma-aminobutyric acid type B receptor [K04615]
- gnai3 (129414029): guanine nucleotide-binding protein G(i) subunit alpha isoform X1 [K04630]
- gnai2a (129427354): guanine nucleotide-binding protein G(i) subunit alpha-2a [K04630]
- gnai1 (129432156): guanine nucleotide-binding protein G(i) subunit alpha-1 [K04630]
- gnaia (129433935): guanine nucleotide binding protein (G protein), alpha inhibiting activity polypeptide a [K04630]
- gnai2b (129451257): guanine nucleotide-binding protein G(i) subunit alpha-2b [K04630]
- gnas (129451214): guanine nucleotide-binding protein G(s) subunit alpha isoform X1 [K04632]
- gnal (129425590): guanine nucleotide-binding protein G(olf) subunit alpha-like isoform X1 [K04633]
- 129425594: guanine nucleotide-binding protein G(olf) subunit alpha-like [K04633]
- gnal2 (129426492): guanine nucleotide binding protein (G protein), alpha activating activity polypeptide, olfactory type 2 isoform X1 [K04633]
- gnaq (129441152): guanine nucleotide-binding protein G(q) subunit alpha isoform X1 [K04634]
- gna11b (129443147): guanine nucleotide-binding protein subunit alpha-11b [K04635]
- gna11a (129453546): guanine nucleotide-binding protein subunit alpha-11a isoform X1 [K04635]
- chrna3 (129419757): nicotinic acetylcholine receptor alpha-3 [K04805]
- chrna4b (129428102): nicotinic acetylcholine receptor alpha-4 [K04806]
- chrna6 (129444680): nicotinic acetylcholine receptor alpha-6 [K04808]
- 129433829: nicotinic acetylcholine receptor alpha-7 [K04809]
- chrna8 (129444679): nicotinic acetylcholine receptor alpha-7 [K04809]
- chrna7a (129451492): nicotinic acetylcholine receptor alpha-7 [K04809]
- chrna11 (129455587): nicotinic acetylcholine receptor alpha-7 [K04809]
- chrnb5b (129422147): nicotinic acetylcholine receptor beta-2 [K04813]
- chrnb5a (129444678): nicotinic acetylcholine receptor beta-2 [K04813]
- chrnb2 (129447947): nicotinic acetylcholine receptor beta-2 [K04813]
- chrnb4 (129419740): nicotinic acetylcholine receptor beta-4 [K04815]
- 129424431: 5-hydroxytryptamine receptor 3C-like [K04819]
- 129427241: 5-hydroxytryptamine receptor 3A [K04819]
- 129429841: 5-hydroxytryptamine receptor 3A-like [K04819]
- 129452692: 5-hydroxytryptamine receptor 3C [K04819]
- 129453707: 5-hydroxytryptamine receptor 3C-like [K04819]
- 129453864: 5-hydroxytryptamine receptor 3C-like [K04819]
- 129454281: 5-hydroxytryptamine receptor 3C isoform X1 [K04819]
- slc6a1b (129427135): solute carrier family 6 (neurotransmitter transporter, GABA) member 1 [K05034]
- slc6a1a (129431009): solute carrier family 6 (neurotransmitter transporter, GABA) member 1 [K05034]
- slc6a1l (129432745): solute carrier family 6 (neurotransmitter transporter, GABA) member 1 [K05034]
- slc6a2 (129444619): solute carrier family 6 (neurotransmitter transporter, noradrenalin) member 2 [K05035]
- 141363515: solute carrier family 6 (neurotransmitter transporter, noradrenalin) member 2 [K05035]
- slc6a3 (129449102): solute carrier family 6 (neurotransmitter transporter, dopamine) member 3 [K05036]
- slc6a4a (129438134): solute carrier family 6 (neurotransmitter transporter, serotonin) member 4 [K05037]
- slc6a4b (129439835): solute carrier family 6 (neurotransmitter transporter, serotonin) member 4 [K05037]
- slc6a5 (129437593): solute carrier family 6 (neurotransmitter transporter, glycine) member 5/9 [K05038]
- slc6a9 (129442032): solute carrier family 6 (neurotransmitter transporter, glycine) member 5/9 [K05038]
- slc6a11b (129427134): solute carrier family 6 (neurotransmitter transporter, GABA) member 11 [K05044]
- 129432743: solute carrier family 6 (neurotransmitter transporter, GABA) member 13 [K05046]
- slc6a13 (129433864): solute carrier family 6 (neurotransmitter transporter, GABA) member 13 [K05046]
- slc6a22.2 (129450196): solute carrier family 6 (neurotransmitter transporter, GABA) member 13 [K05046]
- slc6a22.1 (129450198): solute carrier family 6 (neurotransmitter transporter, GABA) member 13 [K05046]
- gabra2a (129415423): gamma-aminobutyric acid receptor subunit alpha [K05175]
- gabra6a (129422373): gamma-aminobutyric acid receptor subunit alpha [K05175]
- gabra4 (129422638): gamma-aminobutyric acid receptor subunit alpha [K05175]
- gabra2b (129422639): gamma-aminobutyric acid receptor subunit alpha [K05175]
- gabra3 (129423483): gamma-aminobutyric acid receptor subunit alpha [K05175]
- gabra1 (129423836): gamma-aminobutyric acid receptor subunit alpha [K05175]
- gabra6b (129424065): gamma-aminobutyric acid receptor subunit alpha [K05175]
- gabra5 (129451271): gamma-aminobutyric acid receptor subunit alpha [K05175]
- gabrb1 (129415421): gamma-aminobutyric acid receptor subunit beta [K05181]
- gabrb2a (129422372): gamma-aminobutyric acid receptor subunit beta [K05181]
- 129423531: gamma-aminobutyric acid receptor subunit beta [K05181]
- gabrb3 (129451270): gamma-aminobutyric acid receptor subunit beta [K05181]
- gabrd (129414954): gamma-aminobutyric acid receptor subunit delta [K05184]
- gabrg1 (129415422): gamma-aminobutyric acid receptor subunit gamma [K05186]
- gabrg2 (129423757): gamma-aminobutyric acid receptor subunit gamma [K05186]
- gabrg3 (129451272): gamma-aminobutyric acid receptor subunit gamma [K05186]
- gabrzb (129416602): gamma-aminobutyric acid receptor subunit pi [K05189]
- gabrz (129421356): gamma-aminobutyric acid receptor subunit pi [K05189]
- gabrp (129422808): gamma-aminobutyric acid receptor subunit pi [K05189]
- 129417267: gamma-aminobutyric acid receptor subunit rho [K05190]
- gabrr2a (129417590): gamma-aminobutyric acid receptor subunit rho [K05190]
- 129426106: gamma-aminobutyric acid receptor subunit rho [K05190]
- gabrr2b (129429559): gamma-aminobutyric acid receptor subunit rho [K05190]
- gabrr1 (129430069): gamma-aminobutyric acid receptor subunit rho [K05190]
- gabrr3a (129446764): gamma-aminobutyric acid receptor subunit rho [K05190]
- gabrb4 (129423680): gamma-aminobutyric acid receptor subunit theta [K05192]
- glra1 (129422803): glycine receptor alpha-1 [K05193]
- glra3 (129444411): glycine receptor alpha-3 [K05195]
- glrbb (129422631): glycine receptor beta [K05196]
- glrba (129444696): glycine receptor beta [K05196]
- gria1a (129422322): glutamate receptor 1 [K05197]
- gria1b (129423423): glutamate receptor 1 [K05197]
- gria2b (129422306): glutamate receptor 2 [K05198]
- gria2a (129444697): glutamate receptor 2 [K05198]
- gria3b (129421958): glutamate receptor 3 [K05199]
- gria3a (129439965): glutamate receptor 3 [K05199]
- gria4b (129423521): glutamate receptor 4 [K05200]
- gria4a (129438674): glutamate receptor 4 [K05200]
- grik1b (129438584): glutamate receptor, ionotropic kainate 1 [K05201]
- grik1a (129446960): glutamate receptor, ionotropic kainate 1 [K05201]
- 129432334: glutamate receptor, ionotropic kainate 2 [K05202]
- grik2 (129447669): glutamate receptor, ionotropic kainate 2 [K05202]
- grik3 (129447718): glutamate receptor, ionotropic kainate 3 [K05203]
- grik4 (129437991): glutamate receptor, ionotropic kainate 4 [K05204]
- 129455060: glutamate receptor ionotropic, kainate 5 isoform X1 [K05205]
- grin1a (129424403): glutamate receptor ionotropic, NMDA 1 [K05208]
- grin1b (129440161): glutamate receptor ionotropic, NMDA 1 [K05208]
- grin2aa (129436196): glutamate receptor ionotropic, NMDA 2A [K05209]
- grin2ab (129444967): glutamate receptor ionotropic, NMDA 2A [K05209]
- grin2ba (129436879): glutamate receptor ionotropic, NMDA 2B [K05210]
- grin2bb (129444213): glutamate receptor ionotropic, NMDA 2B [K05210]
- grin2cb (129421226): glutamate receptor ionotropic, NMDA 2C [K05211]
- grin2ca (129436528): glutamate receptor ionotropic, NMDA 2C [K05211]
- grin2db (129447852): glutamate receptor ionotropic, NMDA 2D [K05212]
- grin2da (129455892): glutamate receptor ionotropic, NMDA 2D [K05212]
- grin3a (129447458): glutamate receptor ionotropic, NMDA 3A [K05213]
- grin3bb (129427445): glutamate receptor ionotropic, NMDA 3B [K05214]
- grin3ba (129442228): glutamate receptor ionotropic, NMDA 3B [K05214]
- p2rx2 (129439696): P2X purinoceptor 2 [K05216]
- p2rx3a (129422382): P2X purinoceptor 3 [K05217]
- p2rx3b (129444306): P2X purinoceptor 3 [K05217]
- p2rx4a (129423635): P2X purinoceptor 4 [K05218]
- pomca (129417015): proopiomelanocortin [K05228]
- pomcb (129429585): proopiomelanocortin [K05228]
- agrp (129444556): agouti related protein [K05231]
- tac1 (129454380): tachykinin 1 [K05239]
- tac3a (129431132): tachykinin 3 [K05240]
- tac3b (129450295): tachykinin 3 [K05240]
- slc1a1 (129450213): solute carrier family 1 (neuronal/epithelial high affinity glutamate transporter), member 1 [K05612]
- slc1a2b (129433870): solute carrier family 1 (glial high affinity glutamate transporter), member 2 [K05613]
- slc1a9 (129436141): solute carrier family 1 (glial high affinity glutamate transporter), member 2 [K05613]
- slc1a2a (129447480): solute carrier family 1 (glial high affinity glutamate transporter), member 2 [K05613]
- slc1a3a (129439627): solute carrier family 1 (glial high affinity glutamate transporter), member 3 [K05614]
- slc1a3b (129446724): solute carrier family 1 (glial high affinity glutamate transporter), member 3 [K05614]
- slc1a6 (129427615): solute carrier family 1 (high affinity glutamate/aspartate transporter), member 6 [K05617]
- slc1a8a (129427947): solute carrier family 1 (glutamate transporter), member 7 [K05618]
- slc1a7b (129431431): solute carrier family 1 (glutamate transporter), member 7 [K05618]
- slc1a8b (129441889): solute carrier family 1 (glutamate transporter), member 7 [K05618]
- slc1a7a (129442690): solute carrier family 1 (glutamate transporter), member 7 [K05618]
- 141363353: solute carrier family 1 (glutamate transporter), member 7 [K05618]
- plcb1 (129417024): phosphatidylinositol phospholipase C, beta [K05858; EC 3.1.4.11]
- plcb4a (129417710): phosphatidylinositol phospholipase C, beta [K05858; EC 3.1.4.11]
- plcb2 (129418045): phosphatidylinositol phospholipase C, beta [K05858; EC 3.1.4.11]
- 129429047: phosphatidylinositol phospholipase C, beta [K05858; EC 3.1.4.11]
- plcb1l (129429049): phosphatidylinositol phospholipase C, beta [K05858; EC 3.1.4.11]
- plcb3 (129448921): phosphatidylinositol phospholipase C, beta [K05858; EC 3.1.4.11]
- gnb3a (129447878): guanine nucleotide-binding protein G(I)/G(S)/G(T) subunit beta-3a [K07825]
- gnb3b (129455248): guanine nucleotide-binding protein G(I)/G(S)/G(T) subunit beta-3b [K07825]
- gng2 (129415426): guanine nucleotide-binding protein G(I)/G(S)/G(O) subunit gamma-2 [K07826]
- adcy1b (129424293): adenylate cyclase type 1-like [K08041; EC 4.6.1.1]
- adcy1a (129429335): adenylate cyclase type 1 [K08041; EC 4.6.1.1]
- adcy2a (129447712): adenylate cyclase type 2 isoform X1 [K08042; EC 4.6.1.1]
- adcy2b (129454869): adenylate cyclase type 2b isoform X1 [K08042; EC 4.6.1.1]
- adcy3b (129429917): adenylate cyclase type 3-like isoform X1 [K08043; EC 4.6.1.1]
- adcy3a (129449272): adenylate cyclase type 3 isoform X1 [K08043; EC 4.6.1.1]
- adcy5 (129451616): adenylate cyclase type 5 isoform X1 [K08045; EC 4.6.1.1]
- adcy6b (129430536): adenylate cyclase type 6 [K08046; EC 4.6.1.1]
- adcy6a (129430578): adenylate cyclase type 6 isoform X1 [K08046; EC 4.6.1.1]
- adcy7 (129444859): adenylate cyclase type 7 isoform X1 [K08047; EC 4.6.1.1]
- si:ch211-132f19.7 (129417181): adenylate cyclase type 8 isoform X1 [K08048; EC 4.6.1.1]
- si:dkey-206f10.1 (129429475): adenylate cyclase type 8 isoform X1 [K08048; EC 4.6.1.1]
- adcy8 (129442933): adenylate cyclase type 8 isoform X1 [K08048; EC 4.6.1.1]
- 129436653: LOW QUALITY PROTEIN: adenylate cyclase type 9-like [K08049; EC 4.6.1.1]
- adcy9a (129453161): adenylate cyclase type 9 [K08049; EC 4.6.1.1]
- 129413556: MFS transporter, DHA1 family, solute carrier family 18 (vesicular amine transporter), member A1/2 [K08155]
- slc18a2 (129417984): MFS transporter, DHA1 family, solute carrier family 18 (vesicular amine transporter), member A1/2 [K08155]
- p2ry11 (129431015): P2Y purinoceptor 11 [K08387]
- p2ry13 (129437635): P2Y purinoceptor 13 [K08388]
- slc17a8 (129419020): MFS transporter, ACS family, solute carrier family 17 (sodium-dependent inorganic phosphate cotransporter), member 6/7/8 [K12302]
- slc17a7b (129425436): MFS transporter, ACS family, solute carrier family 17 (sodium-dependent inorganic phosphate cotransporter), member 6/7/8 [K12302]
- slc17a6a (129434050): MFS transporter, ACS family, solute carrier family 17 (sodium-dependent inorganic phosphate cotransporter), member 6/7/8 [K12302]
- slc17a7a (129436260): MFS transporter, ACS family, solute carrier family 17 (sodium-dependent inorganic phosphate cotransporter), member 6/7/8 [K12302]
- slc17a6b (129443465): MFS transporter, ACS family, solute carrier family 17 (sodium-dependent inorganic phosphate cotransporter), member 6/7/8 [K12302]
- slc17a9a (129415096): MFS transporter, ACS family, solute carrier family 17 (sodium-dependent inorganic phosphate cotransporter), member 9 [K12303]
- slc17a9b (129430628): MFS transporter, ACS family, solute carrier family 17 (sodium-dependent inorganic phosphate cotransporter), member 9 [K12303]
- slc5a7a (129444479): solute carrier family 5 (high affinity choline transporter), member 7 [K14387]
- 129452411: solute carrier family 5 (high affinity choline transporter), member 7 [K14387]
- slc18a3a (129416842): MFS transporter, DHA1 family, solute carrier family 18 (vesicular acetylcholine transporter), member A3 [K14636]
- slc18a3b (129421496): MFS transporter, DHA1 family, solute carrier family 18 (vesicular acetylcholine transporter), member A3 [K14636]
- 141350321: solute carrier family 32 (vesicular inhibitory amino acid transporter) [K15015]
- slc32a1 (141365770): solute carrier family 32 (vesicular inhibitory amino acid transporter) [K15015]
- pdyn (129431444): proenkephalin B (prodynorphin) [K15840]
- prkcbb (129434304): protein kinase C beta type isoform X1 [K19662; EC 2.7.11.13]
- prkcba (129444971): protein kinase C, beta a isoform X1 [K19662; EC 2.7.11.13]
- prkcg (129447854): protein kinase C alpha type isoform X1 [K19663; EC 2.7.11.13]
- ogfrl1 (129416080): opioid growth factor receptor [K27951]
- 129427609: opioid growth factor receptor [K27951]
- ogfr (129430598): opioid growth factor receptor [K27951]

This pathway is Neuroactive ligand signaling - Misgurnus anguillicaudatus (oriental weatherfish).
KEGG pathway manu04082
Class: Environmental Information Processing > Signaling molecules and interaction

Neuroactive ligand signaling is a process where receptors and ligands on the cell membrane initiate intracellular signaling pathways. It plays a crucial role in the development of various brain disorders.
